# Carbohydrate metabolism > sucrose metabolism > triose-phosphate translocation

Organism: Musa acuminata
Source: MapMan bin assignment (PLAZA 5.0)

Carbohydrate metabolism > sucrose metabolism > triose-phosphate translocation > triose phosphate:phosphate translocator (2):
Ma03_g03020, Ma10_g15210

Identifier: 3.1.1
Parent bin: Carbohydrate metabolism > sucrose metabolism
Child terms with annotated genes: Carbohydrate metabolism > sucrose metabolism > triose-phosphate translocation > triose phosphate:phosphate translocator (2)
